Thiamine diphosphate biosynthesis in Actinobacillus porcitonsillarum

Class: Cofactor biosynthesis. Proteins placed by automatic annotation (unreviewed entries).

Sub-pathway: thiamine diphosphate from thiamine phosphate
Step 1 of 1: thiamine-phosphate kinase (EC 2.7.4.16). Genes: thiL (DDU33_06190, A0A2U8FJF3)
  thiamine phosphate + ATP = thiamine diphosphate + ADP [RHEA:15913]

Not placed at a step:
Member: tRNA uracil 4-sulfurtransferase (EC 2.8.1.4). Genes: thiI (DDU33_10350, A0A2U8FLK4)
  [ThiI sulfur-carrier protein]-S-sulfanyl-L-cysteine + a uridine in tRNA + 2 reduced [2Fe-2S]-[ferredoxin] + ATP + H(+) = [ThiI sulfur-carrier protein]-L-cysteine + a 4-thiouridine in tRNA + 2 oxidized [2Fe-2S]-[ferredoxin] + AMP + diphosphate [RHEA:24176]
  [ThiS sulfur-carrier protein]-C-terminal Gly-Gly-AMP + S-sulfanyl-L-cysteinyl-[cysteine desulfurase] + AH2 = [ThiS sulfur-carrier protein]-C-terminal-Gly-aminoethanethioate + L-cysteinyl-[cysteine desulfurase] + A + AMP + 2 H(+) [RHEA:43340]
